Organism: Actinidia chinensis
Source: MapMan bin assignment (PLAZA 5.0)

Genes assigned to this bin (2):
- Actinidia26253
- Actinidia17587

MapMan bin: Cellular respiration > oxidative phosphorylation > NADH dehydrogenase complex > non-core modules > alpha subcomplex > component NDUFA7
Identifier: 2.4.1.4.1.6
Parent bin: Cellular respiration > oxidative phosphorylation > NADH dehydrogenase complex > non-core modules > alpha subcomplex
